LPS lipid A biosynthesis in Clostridium ragsdalei P11

Class: Bacterial outer membrane biogenesis. Proteins placed by automatic annotation (unreviewed entries).

Member: UDP-N-acetylglucosamine diphosphorylase (EC 2.7.7.23); glucosamine-1-phosphate N-acetyltransferase (EC 2.3.1.157). Genes: glmU (CLRAG_04910, A0A1A6B259)
  N-acetyl-alpha-D-glucosamine 1-phosphate + UTP + H(+) = UDP-N-acetyl-alpha-D-glucosamine + diphosphate [RHEA:13509]
  alpha-D-glucosamine 1-phosphate + acetyl-CoA = N-acetyl-alpha-D-glucosamine 1-phosphate + CoA + H(+) [RHEA:13725]
